One subsystem of EMBL GEMs Burkholderia mallei ATCC 23344, a genome-scale metabolic model of Burkholderia mallei ATCC 23344: 7 reactions and 8 genes.
The model file names no subsystems; reactions are grouped by the subsystem or pathway that their identifiers have in BiGG, VMH, KEGG or MetaCyc, so a group may be only a fragment of its pathway.

1. 3-hydroxyacyl-CoA dehydratase (3-hydroxyisobutyryl-CoA) (mitochondria), EC 4.2.1.17
   H2O + 2-Methylprop-2-enoyl-CoA → (S)-3-Hydroxyisobutyryl-CoA  (cytosol)

2. 2 Methylprop 2 enoyl CoA  2 Methylbut 2 enoyl CoA, EC 4.2.1.17
   H2O + Trans-2-Methylbut-2-enoyl-CoA ⇌ (S)-3-Hydroxy-2-methylbutyryl-CoA  (cytosol)
   Genes: YP_101924.1

3. 3 hydroxyacyl CoA dehydrogenase  2 Methylacetoacetyl CoA, EC 1.1.1.35
   NAD+ + (S)-3-Hydroxy-2-methylbutyryl-CoA ⇌ H+ + NADH + 2-Methyl-3-acetoacetyl-CoA  (cytosol)
   Genes: YP_102033.1

4. 2-Methylacetyl-CoA thiolase, EC 2.3.1.9
   CoA + 2-Methyl-3-acetoacetyl-CoA → Acetyl-CoA + Propanoyl-CoA  (cytosol)
   Genes: YP_102034.1 or YP_102981.1

5. 2-oxoisovalerate dehydrogenase (acylating; 4-methyl-2-oxopentaoate), EC 1.2.1.25
   4-Methyl-2-oxopentanoate + CoA + NAD+ → CO2 + NADH + Isovaleryl-CoA  (cytosol)
   Genes: YP_106528.1 and YP_106529.1 and YP_106530.1 and YP_106531.1

6. 2-oxoisovalerate dehydrogenase (acylating; 3-methyl-2-oxobutanoate), EC 1.2.1.25
   3-Methyl-2-oxobutanoate + CoA + NAD+ → CO2 + NADH + Isobutyryl-CoA  (cytosol)
   Genes: YP_106528.1 and YP_106529.1 and YP_106530.1 and YP_106531.1

7. 2-oxoisovalerate dehydrogenase (acylating; 3-methyl-2-oxopentanoate), EC 1.2.1.25
   (S)-3-Methyl-2-oxopentanoate + CoA + NAD+ → CO2 + NADH + 2-Methylbutanoyl-CoA  (cytosol)
   Genes: YP_106528.1 and YP_106529.1 and YP_106530.1 and YP_106531.1

Genes: YP_101924.1, YP_102033.1, YP_102034.1, YP_102981.1, YP_106528.1, YP_106529.1, YP_106530.1, YP_106531.1

Subsystem: Valine, leucine and isoleucine degradation